MapMan bin: RNA processing > organelle machinery > pre-mRNA splicing > plastidial RNA splicing > group-II intron splicing > maturase (MatK)
Species: Lotus japonicus
Database: MapMan bin assignment (PLAZA 5.0)
Identifier: 16.11.4.1.1.1
Parent bin: RNA processing > organelle machinery > pre-mRNA splicing > plastidial RNA splicing > group-II intron splicing

Genes assigned to this bin (2):
- LjContig00318g0021272
- LjContig00489g0020099
